Pathway: Phenylalanine metabolism - Prosopis cineraria
KEGG pathway pcin00360
Organism: Prosopis cineraria (Eukaryotes > Plants > Eudicots > Pea family)
Projected from a reference pathway through KEGG orthologs, so not all of it need apply to this organism.
Class: Metabolism > Amino acid metabolism

## Reactions
5-Carboxy-2-pentenoyl-CoA => (3S)-3-Hydroxyadipyl-CoA. 5-Carboxy-2-pentenoyl-CoA + H2O <=> (3S)-3-Hydroxyadipyl-CoA (R06942, EC 4.2.1.17). Catalysed by enoyl-CoA hydratase: 129295189, 129307941.
(3S)-3-Hydroxyadipyl-CoA => 3-Oxoadipyl-CoA. (3S)-3-Hydroxyadipyl-CoA + NAD+ <=> 3-Oxoadipyl-CoA + NADH + H+ (R06941, EC 1.1.1.157). Catalysed by 3-hydroxybutyryl-CoA dehydrogenase: 129316124.
Phenylpyruvate <=> L-Phenylalanine. L-Phenylalanine + 2-Oxoglutarate <=> Phenylpyruvate + L-Glutamate (R00694, EC 2.6.1.1, 2.6.1.5). Catalysed by aspartate aminotransferase, chloroplastic: 129318201; tyrosine aminotransferase: 129312317, 129312928, 129313792, 129314505; aspartate aminotransferase, cytoplasmic: 129294138; aspartate aminotransferase, mitochondrial: 129315769, 129290435; bifunctional aspartate aminotransferase and glutamate/aspartate-prephenate aminotransferase: 129320331.
Phenylpyruvate => 2-Hydroxyphenylacetate. Phenylpyruvate + Oxygen <=> 2-Hydroxyphenylacetate + CO2 (R01372, EC 1.13.11.27). Catalysed by 4-hydroxyphenylpyruvate dioxygenase: 129295392, 129295393, 129303043.
Phenylpyruvate <=> 2-Hydroxy-3-phenylpropenoate (R01378, EC 5.3.2.1). Catalysed by phenylpyruvate tautomerase: 129320641.
2-Phenylacetamide => Phenylacetic acid. 2-Phenylacetamide + H2O <=> Phenylacetic acid + Ammonia (R02540, EC 3.5.1.4). Catalysed by amidase: 129304923, 129293054, 129293569, 129293826, 129309237, 129316701.
L-Phenylalanine => trans-Cinnamate. L-Phenylalanine <=> trans-Cinnamate + Ammonia (R00697, EC 4.3.1.24). Catalysed by phenylalanine ammonia-lyase: 129306018, 129318588, 129300521, 129313365, 129315623, 129304348.
L-Phenylalanine => Phenethylamine. L-Phenylalanine <=> Phenethylamine + CO2 (R00699, EC 4.1.1.28). Catalysed by aromatic-L-amino-acid/L-tryptophan decarboxylase: 129288978, 129304604.
Phenethylamine <=> Phenylacetaldehyde. Phenethylamine + Oxygen + H2O <=> Phenylacetaldehyde + Ammonia + Hydrogen peroxide (R02613, EC 1.4.3.21). Catalysed by primary-amine oxidase: 129307478, 129308054, 129308208, 129320618, 129322342, 129300147.
